Riboflavin biosynthesis in Tessaracoccus lapidicaptus

Class: Cofactor biosynthesis. Proteins placed by automatic annotation (unreviewed entries).

Sub-pathway: 2-hydroxy-3-oxobutyl phosphate from D-ribulose 5-phosphate
Step 1 of 1: 3,4-dihydroxy-2-butanone-4-phosphate synthase (EC 4.1.99.12); GTP cyclohydrolase II (EC 3.5.4.25). Genes: ribA (BCR15_13900, A0A1C0AQU2)
  D-ribulose 5-phosphate = (2S)-2-hydroxy-3-oxobutyl phosphate + formate + H(+) [RHEA:18457]
  GTP + 4 H2O = 2,5-diamino-6-hydroxy-4-(5-phosphoribosylamino)-pyrimidine + formate + 2 phosphate + 3 H(+) [RHEA:23704]

Sub-pathway: 5-amino-6-(D-ribitylamino)uracil from GTP
Step 2 of 4: diaminohydroxyphosphoribosylaminopyrimidine deaminase (EC 3.5.4.26); 5-amino-6-(5-phosphoribosylamino)uracil reductase (EC 1.1.1.193). Genes: BCR15_13910 (A0A1C0AQT6)
  2,5-diamino-6-hydroxy-4-(5-phosphoribosylamino)-pyrimidine + H2O + H(+) = 5-amino-6-(5-phospho-D-ribosylamino)uracil + NH4(+) [RHEA:21868]
  5-amino-6-(5-phospho-D-ribitylamino)uracil + NADP(+) = 5-amino-6-(5-phospho-D-ribosylamino)uracil + NADPH + H(+) [RHEA:17845]

Sub-pathway: riboflavin from 2-hydroxy-3-oxobutyl phosphate and 5-amino-6-(D-ribitylamino)uracil
Step 1 of 2: 6,7-dimethyl-8-ribityllumazine synthase (EC 2.5.1.78). Genes: ribH (BCR15_13895, A0A1C0AQX2)
  (2S)-2-hydroxy-3-oxobutyl phosphate + 5-amino-6-(D-ribitylamino)uracil = 6,7-dimethyl-8-(1-D-ribityl)lumazine + phosphate + 2 H2O + H(+) [RHEA:26152]
